Organism: Gemmobacter lutimaris. Proteins placed by automatic annotation (unreviewed entries).

Member: cytochrome-c oxidase (EC 7.1.1.9). Genes: ccoN (D2N39_03990, A0A398BZW2)
  4 Fe(II)-[cytochrome c] + O2 + 8 H(+)(in) = 4 Fe(III)-[cytochrome c] + 2 H2O + 4 H(+)(out) [RHEA:11436]
Other members. Genes: ccoP (D2N39_04005, A0A398C056)

Pathway: oxidative phosphorylation (energy metabolism) in Gemmobacter lutimaris.
